Lysine metabolism in Streptomyces aidingensis CGMCC 4 5739
Subsystem of EMBL GEMs Streptomyces aidingensis CGMCC 4 5739, a genome-scale metabolic model of Streptomyces aidingensis CGMCC 4 5739. It holds 6 reactions and 6 genes.
The model file names no subsystems; reactions are grouped by the subsystem or pathway that their identifiers have in BiGG, VMH, KEGG or MetaCyc, so a group may be only a fragment of its pathway.

1. Lysine oxygenase (LYSMO), EC 1.13.12.2
   L-Lysine + O2 -> CO2 + H+ + H2O + 5-Aminopentanamide  (cytosol)
   Genes: WP_093839685.1

2. APENTAMAH, EC 3.5.1.30
   H2O + 5-Aminopentanamide -> 5-Aminopentanoate + Ammonia  (cytosol)
   Genes: WP_093839684.1

3. 5-aminopentanoate:2-oxoglutarate aminotransferase (APTNAT), EC 2.6.1.48
   2-Oxoglutarate + 5-Aminopentanoate <-> L-Glutamate + 5-Oxopentanoate  (cytosol)
   Genes: WP_093840946.1

4. Glutarate-semialdehyde:NAD+ oxidoreductase (OXPTNDH), EC 1.2.1.20
   H2O + NAD+ + 5-Oxopentanoate -> 2 H+ + NADH + Glutarate  (cytosol)
   Genes: WP_093839579.1 or WP_093840105.1

5. Glutaryl-CoA synthetase (GLCOAS), EC 6.2.1.6
   ATP + CoA + Glutarate -> ADP + Phosphate + Glutaryl-CoA  (cytosol)

6. Glutaryl-CoA dehydrogenase (citosol) (GLUTCOADHc), EC 1.3.99.7
   FAD + H+ + Glutaryl-CoA -> Crotonoyl-CoA + CO2 + FADH2  (cytosol)
   Genes: WP_093841424.1